Mycolic acid biosynthesis in Streptomyces triticagri

Class: Lipid metabolism. Proteins placed by automatic annotation (unreviewed entries).

Member: enoyl-[acyl-carrier-protein] reductase (NADH) (EC 1.3.1.9). Genes: DY218_29630 (A0A372LWQ3)
  a 2,3-saturated acyl-[ACP] + NAD(+) = a (2E)-enoyl-[ACP] + NADH + H(+) [RHEA:10240]
